Organism: Pseudonocardia hierapolitana. Proteins placed by automatic annotation (unreviewed entries).

Member: purine-nucleoside phosphorylase (EC 2.4.2.1). Genes: FHX44_114437 (A0A561SUI5)
  a purine 2'-deoxy-D-ribonucleoside + phosphate = a purine nucleobase + 2-deoxy-alpha-D-ribose 1-phosphate [RHEA:36431]

Pathway: purine nucleoside salvage (purine metabolism) in Pseudonocardia hierapolitana.
